One subsystem of KBase model GCF_000317085.1, a genome-scale metabolic model of Pseudanabaenococcus habilitatus PCC 7502: 5 reactions and 9 genes.
The model file names no subsystems; reactions are grouped by the subsystem or pathway that their identifiers have in BiGG, VMH, KEGG or MetaCyc, so a group may be only a fragment of its pathway.

reaction | equation | compartment | EC | gene rule | PMID
Biotin synthase | S-Adenosyl-L-methionine + S + Dethiobiotin => L-Methionine + H+ + BIOT + 5'-Deoxyadenosine | cytosol | 2.8.1.6 | SYN7502_RS09580 | -
2C-methyl-D-erythritol 2,4 cyclodiphosphate dehydratase | NADH + H+ + 2-C-methyl-D-erythritol2-4-cyclodiphosphate => H2O + NAD + 1-Hydroxy-2-methyl-2-butenyl 4-diphosphate | cytosol | - | SYN7502_RS00870 | -
thiazole phosphate synthesis | ATP + L-Tyrosine + L-Cysteine + 1-deoxy-D-xylulose5-phosphate => H2O + CO2 + PPi + AMP + L-Alanine + 2 H+ + 4-Methyl-5--2-phosphoethyl-thiazole + 4-Hydroxy-benzylalcohol | cytosol | - | SYN7502_RS09195 and SYN7502_RS02635 and SYN7502_RS16155 and SYN7502_RS06080 and SYN7502_RS02800 and SYN7502_RS03900 | -
Cobalt-precorrin-2 C(20)-methyltransferase | S-Adenosyl-L-methionine + 2 H+ + Cobalt-precorrin 2 <=> S-Adenosyl-homocysteine + Cobalt-precorrin 3 | cytosol | 2.1.1.151 | SYN7502_RS10405 | -
S-adenosylmethione:2-demethylmenaquinone methyltransferase | S-Adenosyl-L-methionine + 2-Demethylmenaquinone 8 => S-Adenosyl-homocysteine + H+ + Menaquinone 8 | cytosol | - | - | -

Subsystem: Cofactor and Prosthetic Group Biosynthesis